Organism: Christiangramia fulva. Proteins placed by automatic annotation (unreviewed entries).

Sub-pathway: IMP from 5-formamido-1-(5-phospho-D-ribosyl)imidazole-4-carboxamide
Step 1 of 1: IMP cyclohydrolase (EC 3.5.4.10); phosphoribosylaminoimidazolecarboxamide formyltransferase (EC 2.1.2.3). Genes: purH (C7S20_02995, A0A2R3Z237)
  IMP + H2O = 5-formamido-1-(5-phospho-D-ribosyl)imidazole-4-carboxamide [RHEA:18445]
  (6R)-10-formyltetrahydrofolate + 5-amino-1-(5-phospho-beta-D-ribosyl)imidazole-4-carboxamide = 5-formamido-1-(5-phospho-D-ribosyl)imidazole-4-carboxamide + (6S)-5,6,7,8-tetrahydrofolate [RHEA:22192]

Sub-pathway: N(1)-(5-phospho-D-ribosyl)glycinamide from 5-phospho-alpha-D-ribose 1-diphosphate
Step 2 of 2: phosphoribosylamine--glycine ligase (EC 6.3.4.13). Genes: purD (C7S20_06010, A0A2R3Z3L1)
  5-phospho-beta-D-ribosylamine + glycine + ATP = N(1)-(5-phospho-beta-D-ribosyl)glycinamide + ADP + phosphate + H(+) [RHEA:17453]

Sub-pathway: N(2)-formyl-N(1)-(5-phospho-D-ribosyl)glycinamide from N(1)-(5-phospho-D-ribosyl)glycinamide (10-formyl THF route)
Step 1 of 1: phosphoribosylglycinamide formyltransferase 1 (EC 2.1.2.2). Genes: purN (C7S20_05175, A0A2R3Z364)
  N(1)-(5-phospho-beta-D-ribosyl)glycinamide + (6R)-10-formyltetrahydrofolate = N(2)-formyl-N(1)-(5-phospho-beta-D-ribosyl)glycinamide + (6S)-5,6,7,8-tetrahydrofolate + H(+) [RHEA:15053]

Sub-pathway: 5-amino-1-(5-phospho-D-ribosyl)imidazole from N(2)-formyl-N(1)-(5-phospho-D-ribosyl)glycinamide
Step 1 of 2: phosphoribosylformylglycinamidine synthase (EC 6.3.5.3). Genes: purL (C7S20_16230, A0A2R3Z8U8)
  N(2)-formyl-N(1)-(5-phospho-beta-D-ribosyl)glycinamide + L-glutamine + ATP + H2O = 2-formamido-N(1)-(5-O-phospho-beta-D-ribosyl)acetamidine + L-glutamate + ADP + phosphate + H(+) [RHEA:17129]
Step 2 of 2: phosphoribosylformylglycinamidine cyclo-ligase (EC 6.3.3.1). Genes: C7S20_10640 (A0A2R3Z5Y8)
  2-formamido-N(1)-(5-O-phospho-beta-D-ribosyl)acetamidine + ATP = 5-amino-1-(5-phospho-beta-D-ribosyl)imidazole + ADP + phosphate + H(+) [RHEA:23032]

Sub-pathway: 5-amino-1-(5-phospho-D-ribosyl)imidazole-4-carboxylate from 5-amino-1-(5-phospho-D-ribosyl)imidazole (N5-CAIR route)
Step 1 of 2: 5-(carboxyamino)imidazole ribonucleotide synthase (EC 6.3.4.18). Genes: purK (C7S20_02245, A0A2R3Z1P8)
  5-amino-1-(5-phospho-beta-D-ribosyl)imidazole + hydrogencarbonate + ATP = 5-carboxyamino-1-(5-phospho-D-ribosyl)imidazole + ADP + phosphate + 2 H(+) [RHEA:19317]
Step 2 of 2: 5-(carboxyamino)imidazole ribonucleotide mutase (EC 5.4.99.18). Genes: purE (C7S20_02250, A0A2R3Z1P4)
  5-carboxyamino-1-(5-phospho-D-ribosyl)imidazole + H(+) = 5-amino-1-(5-phospho-D-ribosyl)imidazole-4-carboxylate [RHEA:13193]

Sub-pathway: 5-amino-1-(5-phospho-D-ribosyl)imidazole-4-carboxamide from 5-amino-1-(5-phospho-D-ribosyl)imidazole-4-carboxylate
Step 1 of 2: phosphoribosylaminoimidazolesuccinocarboxamide synthase (EC 6.3.2.6). Genes: purC (C7S20_16640, A0A2R3Z906)
  5-amino-1-(5-phospho-D-ribosyl)imidazole-4-carboxylate + L-aspartate + ATP = (2S)-2-[5-amino-1-(5-phospho-beta-D-ribosyl)imidazole-4-carboxamido]succinate + ADP + phosphate + 2 H(+) [RHEA:22628]
Step 2 of 2: adenylosuccinate lyase (EC 4.3.2.2). Genes: C7S20_16035 (A0A2R3Z8X3)
  (2S)-2-[5-amino-1-(5-phospho-beta-D-ribosyl)imidazole-4-carboxamido]succinate = 5-amino-1-(5-phospho-beta-D-ribosyl)imidazole-4-carboxamide + fumarate [RHEA:23920]
  N(6)-(1,2-dicarboxyethyl)-AMP = fumarate + AMP [RHEA:16853]

Sub-pathway: formate from 10-formyl-5,6,7,8-tetrahydrofolate
Step 1 of 1: formyltetrahydrofolate deformylase (EC 3.5.1.10). Genes: purU (C7S20_10680, A0A2R3Z648)
  (6R)-10-formyltetrahydrofolate + H2O = (6S)-5,6,7,8-tetrahydrofolate + formate + H(+) [RHEA:19833]

Pathway: IMP biosynthesis via de novo pathway (purine metabolism) in Christiangramia fulva.
